Reproductive structure development

Organism: Synechocystis sp. PCC 6803
Source: Plant Reactome R-SPC-9031669; GO: reproductive structure development (GO:0048608)

Inferred computationally, by protein orthology, from the curated rice pathway; names of forms and residue numbers follow that pathway's proteins.

Parent pathway: Growth and developmental processes
Contains the pathways:
- Seed development

Participating genes (sub-pathways included) (7): glgA1, glgA2, glgB, glgC, glgX, pgm, slr1334